# RNA processing > organelle machinery > RNA modification > C-to-U RNA editing > PPR-type RNA editing factor activities > RNA editing factor (MEF32)

Organism: Oryza sativa Japonica Group
Source: MapMan bin assignment (MapMan store resource 541)

Genes assigned to this bin (1):
- LOC4338774 (uncharacterized LOC4338774)

Identifier: 16.6.2.2.4.29
Parent bin: RNA processing > organelle machinery > RNA modification > C-to-U RNA editing > PPR-type RNA editing factor activities
